CDP-diacylglycerol biosynthesis in Cryptosporidium meleagridis

Class: Phospholipid metabolism. Proteins placed by automatic annotation (unreviewed entries).

Sub-pathway: CDP-diacylglycerol from sn-glycerol 3-phosphate
Step 3 of 3: phosphatidate cytidylyltransferase (EC 2.7.7.41). Genes: CmeUKMEL1_11125 (A0A2P4Z283)
  a 1,2-diacyl-sn-glycero-3-phosphate + CTP + H(+) = a CDP-1,2-diacyl-sn-glycerol + diphosphate [RHEA:16229]

Not placed at a step:
Other members. Genes: CmeUKMEL1_16985 (A0A2P4Z5P3)
